A KEGG organism pathway
Organism: Faecalibacterium wellingii (Prokaryotes > Bacteria > Clostridia > Faecalibacterium)
Genes are placed on KEGG's reference pathway by orthology. The organism may not use every step.
Only part of this genome's gene assignments is listed here.

## Reactions
* L-Serine => O-Acetyl-L-serine. L-Serine + Acetyl-CoA <=> O-Acetyl-L-serine + CoA (R00586, EC 2.3.1.30). Catalysed by serine O-acetyltransferase: MTP37_04575, MTP37_04610.
* L-Homoserine => O-Succinyl-L-homoserine. Succinyl-CoA + L-Homoserine <=> CoA + O-Succinyl-L-homoserine (R01777, EC 2.3.1.46). Catalysed by homoserine O-succinyltransferase/O-acetyltransferase: metA (MTP37_10525).

This pathway is Sulfur metabolism - Faecalibacterium wellingii.
KEGG pathway fah00920
Class: Metabolism > Energy metabolism

Sulfur is an essential element for life and the metabolism of organic sulfur compounds plays an important role in the global sulfur cycle. Sulfur occurs in various oxidation states ranging from +6 in sulfate to -2 in sulfide (H2S). Sulfate reduction can occur in both an energy consuming assimilatory pathway and an energy producing dissimilatory pathway. The assimilatory pathway, which is found in a wide range of organisms, produces reduced sulfur compounds for the biosynthesis of S-containing amino acids and does not lead to direct excretion of sulfide. In the dissimilatory pathway, which is restricted to obligatory anaerobic bacterial and archaeal lineages, sulfate (or sulfur) is the terminal electron acceptor of the respiratory chain producing large quantities of inorganic sulfide. Both pathways start from the activation of sulfate by reaction with ATP to form adenylyl sulfate (APS). In the assimilatory pathway APS is converted to 3'-phosphoadenylyl sulfate (PAPS) and then reduced to sulfite, and sulfite is further reduced to sulfide by the assimilatory sulfite reductase. In the dissimilatory pathway APS is directly reduced to sulfite, and sulfite is further reduced to sulfide by the dissimilatory sulfite reductase. The capacity for oxidation of sulfur is quite widespread among bacteria and archaea, comprising phototrophs and chemolithoautotrophs. The SOX (sulfur-oxidation) system is a well-known sulfur oxidation pathway and is found in both photosynthetic and non-photosynthetic sulfur-oxidizing bacteria. Green sulfur bacteria and purple sulfur bacteria carry out anoxygenic photosynthesis with reduced sulfur compounds such as sulfide and elemental sulfur, as well as thiosulfate (in some species with the SOX system), as the electron donor for photoautotrophic growth. In some chemolithoautotrophic sulfur oxidizers (such as Thiobacillus denitrificans), it has been suggested that dissimilatory sulfur reduction enzymes operate in the reverse direction, forming a sulfur oxidation pathway from sulfite to APS and then to sulfate.

## Modules complete in this genome
* Cysteine biosynthesis, serine => cysteine (M00021)
